Organism: Malikia spinosa. Proteins placed by automatic annotation (unreviewed entries).

Other members. Genes: uraD (C6P61_10450, A0A2S9KDL5)

Pathway: urate degradation (purine metabolism) in Malikia spinosa.
